1,6-anhydro-N-acetylmuramate degradation in Cupriavidus nantongensis

Class: Amino-sugar metabolism. Proteins placed by automatic annotation (unreviewed entries).

Member: anhydro-N-acetylmuramic acid kinase (EC 2.7.1.170). Genes: anmK (A2G96_03610, A0A142JQ19)
  1,6-anhydro-N-acetyl-beta-muramate + ATP + H2O = N-acetyl-D-muramate 6-phosphate + ADP + H(+) [RHEA:24952]
